Organism: Rattus norvegicus (translated from human by orthology)
Evidence: text mining, prediction, high-throughput screens or automatic expansion of pathway diagrams; not curated as such by hand

Text-mined or predicted regulation:
Rps6ka3 acts on [this gene product] [NetworKIN; PMID 17570479]
Signalling regulators without a cited paper, each acts on [this gene product]: Akt3 [Reactome]
Transcription factors without a cited paper, each regulates transcription of [this gene product]: A6IHU9, Ets1, Fos, Foxa1, Hnf4a, Prdm14, Tfap2c [PAZAR, DoRothEA confidence D]; Ehf [JASPAR, ReMap, DoRothEA confidence C]

Target: A6HPZ0
Identifier: A6HPZ0